Organism: Cylicostephanus goldi. Proteins placed by automatic annotation (unreviewed entries).

Sub-pathway: D-ribulose 5-phosphate from D-glucose 6-phosphate (oxidative stage)
Step 1 of 3: glucose-6-phosphate dehydrogenase (NADP(+)) (EC 1.1.1.49); glucose-6-phosphate dehydrogenase [NAD(P)(+)] (EC 1.1.1.363). Genes: CGOC_LOCUS1440 (A0A3P6QGM9)
  D-glucose 6-phosphate + NADP(+) = 6-phospho-D-glucono-1,5-lactone + NADPH + H(+) [RHEA:15841]

Not placed at a step:
Other members. Genes: CGOC_LOCUS8344 (A0A3P6V379)

Pathway: pentose phosphate pathway (carbohydrate degradation) in Cylicostephanus goldi.
